Ubiquinone biosynthesis in Simplicispira suum

Class: Cofactor biosynthesis. Proteins placed by automatic annotation (unreviewed entries).

Member: 4-hydroxybenzoate polyprenyltransferase (EC 2.5.1.39). Genes: ubiA (C6571_05465, A0A2S0N4Q0)
  all-trans-octaprenyl diphosphate + 4-hydroxybenzoate = 4-hydroxy-3-(all-trans-octaprenyl)benzoate + diphosphate [RHEA:27782]
Member: 2-methoxy-6-polyprenyl-1,4-benzoquinol methylase (EC 2.1.1.201); demethylmenaquinone methyltransferase (EC 2.1.1.163). Genes: ubiE (C6571_03845, A0A2S0MXB6)
  a 2-methoxy-6-(all-trans-polyprenyl)benzene-1,4-diol + S-adenosyl-L-methionine = a 5-methoxy-2-methyl-3-(all-trans-polyprenyl)benzene-1,4-diol + S-adenosyl-L-homocysteine + H(+) [RHEA:28286]
  a 2-demethylmenaquinol + S-adenosyl-L-methionine = a menaquinol + S-adenosyl-L-homocysteine + H(+) [RHEA:42640]
Member: 3-demethylubiquinol 3-O-methyltransferase (EC 2.1.1.64); 2-polyprenyl-6-hydroxyphenol methylase (EC 2.1.1.222). Genes: ubiG (C6571_02365, A0A2S0MWU9)
  a 3-demethylubiquinol + S-adenosyl-L-methionine = a ubiquinol + S-adenosyl-L-homocysteine + H(+) [RHEA:44380]
  a 3-(all-trans-polyprenyl)benzene-1,2-diol + S-adenosyl-L-methionine = a 2-methoxy-6-(all-trans-polyprenyl)phenol + S-adenosyl-L-homocysteine + H(+) [RHEA:31411]
Other members. Genes: C6571_01730 (A0A2S0MWC2), ubiB (C6571_03830, A0A2S0MXB5), ubiV (C6571_06240, A0A2S0MYG9), ubiT (C6571_06245, A0A2S0MYH4), ubiU (C6571_06235, A0A2S0MYR8), C6571_11130 (A0A2S0N0U3)
